One subsystem of EMBL GEMs Mycobacterium tusciae DSM 44153, a genome-scale metabolic model of Mycobacterium tusciae DSM 44153: 126 reactions and 114 genes.
The model file names no subsystems; reactions are grouped by the subsystem or pathway that their identifiers have in BiGG, VMH, KEGG or MetaCyc, so a group may be only a fragment of its pathway.

1. Acyl-carrier protein synthase, EC 2.7.8.7
   Apoprotein + Coenzyme A => Acyl carrier protein + H+ + Adenosine 3',5'-bisphosphate  (cytosol)
   Genes: WP_083125772.1

2. 4-amino-4-deoxychorismate synthase, EC 2.6.1.85
   Chorismate + L-Glutamine => 4-amino-4-deoxychorismate + L-Glutamate  (cytosol)
   Genes: WP_083126635.1 and WP_083129089.1

3. 4-aminobenzoate synthase, EC 4.1.3.38
   4-amino-4-deoxychorismate => 4-Aminobenzoate + H+ + Pyruvate  (cytosol)
   Genes: WP_083129019.1

4. Dihydropteroate synthase, EC 2.5.1.15
   4-Aminobenzoate + 6-hydroxymethyl-dihydropterin pyrophosphate => Dihydropteroate + Diphosphate  (cytosol)
   Genes: WP_083124258.1 or WP_083126510.1

5. Dihydrofolate synthase, EC 6.3.2.17
   ATP + Dihydropteroate + L-Glutamate => ADP + 7,8-Dihydrofolate + H+ + Phosphate  (cytosol)
   Genes: WP_083125204.1

6. Dihydrofolate reductase, EC 1.5.1.3
   7,8-Dihydrofolate + H+ + Nicotinamide adenine dinucleotide phosphate - reduced <=> Nicotinamide adenine dinucleotide phosphate + 5,6,7,8-Tetrahydrofolate  (cytosol)
   Genes: WP_083127573.1

7. 1-deoxy-D-xylulose 5-phosphate synthase, EC 2.2.1.7
   Glyceraldehyde 3-phosphate + H+ + Pyruvate => CO2 + 1-deoxy-D-xylulose 5-phosphate  (cytosol)
   Genes: WP_083123647.1

8. 1-deoxy-D-xylulose reductoisomerase, EC 1.1.1.267
   1-deoxy-D-xylulose 5-phosphate + H+ + Nicotinamide adenine dinucleotide phosphate - reduced => 2-C-methyl-D-erythritol 4-phosphate + Nicotinamide adenine dinucleotide phosphate  (cytosol)
   Genes: WP_083127623.1

9. 2-C-methyl-D-erythritol 4-phosphate cytidylyltransferase, EC 2.7.7.60
   2-C-methyl-D-erythritol 4-phosphate + CTP + H+ => 4-(cytidine 5'-diphospho)-2-C-methyl-D-erythritol + Diphosphate  (cytosol)
   Genes: WP_083125761.1 or WP_083125762.1

10. 4-(cytidine 5'-diphospho)-2-C-methyl-D-erythritol kinase, EC 2.7.1.148
   4-(cytidine 5'-diphospho)-2-C-methyl-D-erythritol + ATP => 2-phospho-4-(cytidine 5'-diphospho)-2-C-methyl-D-erythritol + ADP + H+  (cytosol)
   Genes: WP_083126645.1

11. 2-C-methyl-D-erythritol 2,4-cyclodiphosphate synthase, EC 4.6.1.12
   2-phospho-4-(cytidine 5'-diphospho)-2-C-methyl-D-erythritol => 2-C-methyl-D-erythritol 2,4-cyclodiphosphate + CMP  (cytosol)
   Genes: WP_083129163.1

12. 2C-methyl-D-erythritol 2,4 cyclodiphosphate dehydratase
   2-C-methyl-D-erythritol 2,4-cyclodiphosphate + Nicotinamide adenine dinucleotide - reduced => 1-hydroxy-2-methyl-2-(E)-butenyl 4-diphosphate + H2O + Nicotinamide adenine dinucleotide  (cytosol)
   Genes: WP_083127503.1

13. 1-hydroxy-2-methyl-2-(E)-butenyl 4-diphosphate reductase (dmpp), EC 1.17.1.2
   H+ + 1-hydroxy-2-methyl-2-(E)-butenyl 4-diphosphate + Nicotinamide adenine dinucleotide - reduced => Dimethylallyl diphosphate + H2O + Nicotinamide adenine dinucleotide  (cytosol)
   Genes: WP_083126767.1 or WP_083128945.1

14. Dimethylallyltranstransferase, EC 2.5.1.1
   Dimethylallyl diphosphate + Isopentenyl diphosphate => Geranyl diphosphate + Diphosphate  (cytosol)
   Genes: WP_083124771.1 or WP_083125468.1

15. Geranyltranstransferase, EC 2.5.1.10
   Geranyl diphosphate + Isopentenyl diphosphate => Farnesyl diphosphate + Diphosphate  (cytosol)
   Genes: WP_083123927.1 or WP_083124771.1 or WP_083125468.1 or WP_083126743.1

16. Octaprenyl pyrophosphate synthase, EC 2.5.1.90
   Farnesyl diphosphate + 5 Isopentenyl diphosphate => All-trans-Octaprenyl diphosphate + 5 Diphosphate  (cytosol)
   Genes: WP_083124771.1

17. 1,4-dihydroxy-2-naphthoate octaprenyltransferase
   1,4-Dihydroxy-2-naphthoate + All-trans-Octaprenyl diphosphate => 2-Demethylmenaquinone 8 + CO2 + H+ + Diphosphate  (cytosol)
   Genes: WP_083124225.1

18. S-adenosylmethione:2-demethylmenaquinone methyltransferase
   2-Demethylmenaquinone 8 + S-Adenosyl-L-methionine => S-Adenosyl-L-homocysteine + H+ + Menaquinone 8  (cytosol)
   Genes: WP_083123925.1 or WP_083127736.1

19. Undecaprenyl diphosphate synthase, EC 2.5.1, 2.5.1.31, 2.5.1.
   Farnesyl diphosphate + 8 Isopentenyl diphosphate => 8 Diphosphate + Undecaprenyl diphosphate  (cytosol)
   Genes: WP_083124630.1

20. Isopentenyl-diphosphate D-isomerase, EC 5.3.3.2
   Isopentenyl diphosphate <=> Dimethylallyl diphosphate  (cytosol)
   Genes: WP_083123922.1 or WP_083125926.1

21. 1-hydroxy-2-methyl-2-(E)-butenyl 4-diphosphate reductase (ipdp), EC 1.17.1.2
   H+ + 1-hydroxy-2-methyl-2-(E)-butenyl 4-diphosphate + Nicotinamide adenine dinucleotide - reduced => H2O + Isopentenyl diphosphate + Nicotinamide adenine dinucleotide  (cytosol)
   Genes: WP_083126767.1 or WP_083128945.1

22. Pyridoxine 5'-phosphate synthase
   1-deoxy-D-xylulose 5-phosphate + Nicotinamide adenine dinucleotide + O-Phospho-4-hydroxy-L-threonine => CO2 + H+ + 2 H2O + Nicotinamide adenine dinucleotide - reduced + Pyridoxine 5'-phosphate + Phosphate  (cytosol)

23. Pyridoxine 5'-phosphate oxidase, EC 1.4.3.5
   O2 + Pyridoxine 5'-phosphate => Hydrogen peroxide + Pyridoxal 5'-phosphate  (cytosol)
   Genes: WP_083127927.1

24. D-alanine transaminase
   D-Alanine + Pyridoxal 5'-phosphate => Pyridoxamine 5'-phosphate + Pyruvate  (cytosol)
   Genes: WP_083126748.1

25. Hypothetical enyme, EC 3.1.3.74
   H2O + Pyridoxamine 5'-phosphate => Phosphate + Pyridoxamine  (cytosol)
   Genes: WP_083124141.1

26. Pyridoxamine 5'-phosphate oxidase, EC 1.4.3.5
   H2O + O2 + Pyridoxamine 5'-phosphate => Hydrogen peroxide + Ammonium + Pyridoxal 5'-phosphate  (cytosol)
   Genes: WP_083127927.1

27. Alanine transaminase
   L-Alanine + Pyridoxal 5'-phosphate => Pyridoxamine 5'-phosphate + Pyruvate  (cytosol)
   Genes: WP_083126748.1

28. Pyridoxal 5-phosphate phosphatase, EC 3.1.3.74
   H2O + Pyridoxal 5'-phosphate => Phosphate + Pyridoxal  (cytosol)
   Genes: WP_083124141.1 or WP_083127769.1

29. Pyridoxal kinase, EC 2.7.1.35
   ATP + Pyridoxal => ADP + H+ + Pyridoxal 5'-phosphate  (cytosol)

30. Pyridoxine 5-phosphate phosphatase, EC 3.1.3.74
   H2O + Pyridoxine 5'-phosphate => Phosphate + Pyridoxine  (cytosol)
   Genes: WP_083124141.1 or WP_083127769.1

31. Thiazole phosphate synthesis
   ATP + L-Cysteine + 1-deoxy-D-xylulose 5-phosphate + L-Tyrosine => 4-Methyl-5-(2-phosphoethyl)-thiazole + L-Alanine + AMP + CO2 + H+ + H2O + Diphosphate + 4-Hydroxy-benzyl alcohol  (cytosol)
   Genes: WP_083124106.1 or WP_083124108.1

32. Thiamine-phosphate diphosphorylase, EC 2.5.1.3
   2-Methyl-4-amino-5-hydroxymethylpyrimidine diphosphate + 4-Methyl-5-(2-phosphoethyl)-thiazole + H+ => Diphosphate + Thiamin monophosphate  (cytosol)
   Genes: WP_083124105.1

33. Thiamine-phosphate kinase, EC 2.7.4.16
   ATP + Thiamin monophosphate => ADP + Thiamine diphosphate  (cytosol)
   Genes: WP_083125947.1

34. 2-oxoglutarate decarboxylase, EC 4.1.1.71
   2-Oxoglutarate + H+ + Thiamine diphosphate => CO2 + Succinate semialdehyde-thiamin diphosphate anion  (cytosol)
   Genes: WP_083128099.1

35. 2-succinyl-6-hydroxy-2,4-cyclohexadiene 1-carboxylate synthase
   Isochorismate + Succinate semialdehyde-thiamin diphosphate anion => 2-Succinyl-6-hydroxy-2,4-cyclohexadiene-1-carboxylate + Pyruvate + Thiamine diphosphate  (cytosol)
   Genes: WP_083128099.1

36. O-succinylbenzoate-CoA synthase, EC 4.2.1.113
   2-Succinyl-6-hydroxy-2,4-cyclohexadiene-1-carboxylate => H2O + O-Succinylbenzoate  (cytosol)
   Genes: WP_083128044.1 or WP_083128264.1

37. O-succinylbenzoate-CoA ligase, EC 6.2.1.26
   ATP + Coenzyme A + O-Succinylbenzoate => AMP + Diphosphate + O-Succinylbenzoyl-CoA  (cytosol)
   Genes: WP_083128105.1 or WP_083128257.1

38. Naphthoate synthase, EC 4.1.3.36
   O-Succinylbenzoyl-CoA => Coenzyme A + 1,4-Dihydroxy-2-naphthoate  (cytosol)
   Genes: WP_083125666.1 or WP_083128074.1

39. Gamma-glutamylcysteine synthetase, EC 6.3.2.2
   ATP + L-Cysteine + L-Glutamate => ADP + Gamma-L-Glutamyl-L-cysteine + H+ + Phosphate  (cytosol)
   Genes: WP_083126300.1

40. Glutathione synthetase, EC 6.3.2.3
   ATP + Gamma-L-Glutamyl-L-cysteine + Glycine => ADP + Reduced glutathione + H+ + Phosphate  (cytosol)

41. Glutathione oxidoreductase, EC 1.8.1.7
   Oxidized glutathione + H+ + Nicotinamide adenine dinucleotide phosphate - reduced <=> 2 Reduced glutathione + Nicotinamide adenine dinucleotide phosphate  (cytosol)
   Genes: WP_083127528.1

42. Glutamyl-tRNA synthetase, EC 6.1.1.24
   ATP + L-Glutamate + TRNA (Glu) => AMP + L-Glutamyl-tRNA(Glu) + Diphosphate  (cytosol)
   Genes: WP_083126347.1

43. Glutamyl-tRNA reductase, EC 1.2.1.70
   L-Glutamyl-tRNA(Glu) + H+ + Nicotinamide adenine dinucleotide phosphate - reduced => L-Glutamate 1-semialdehyde + Nicotinamide adenine dinucleotide phosphate + TRNA (Glu)  (cytosol)
   Genes: WP_083124202.1

44. Glutamate-1-semialdehyde aminotransferase, EC 5.4.3.8
   L-Glutamate 1-semialdehyde <=> 5-Amino-4-oxopentanoate  (cytosol)
   Genes: WP_083124214.1

45. Porphobilinogen synthase, EC 4.2.1.24
   2 5-Amino-4-oxopentanoate => H+ + 2 H2O + Porphobilinogen  (cytosol)
   Genes: WP_083124204.1

46. Hydroxymethylbilane synthase, EC 4.3.1.8
   H2O + 4 Porphobilinogen => Hydroxymethylbilane + 4 Ammonium  (cytosol)
   Genes: WP_083124309.1

47. Uroporphyrinogen-III synthase, EC 4.2.1.75
   Hydroxymethylbilane => H2O + Uroporphyrinogen III  (cytosol)
   Genes: WP_083124203.1

48. Uroporphyrinogen methyltransferase, EC 2.1.1.107
   2 S-Adenosyl-L-methionine + Uroporphyrinogen III => 2 S-Adenosyl-L-homocysteine + Dihydrosirohydrochlorin + H+  (cytosol)
   Genes: WP_083127534.1

49. Sirohydrochlorin dehydrogenase (NAD), EC 1.3.1.76
   Dihydrosirohydrochlorin + Nicotinamide adenine dinucleotide => H+ + Nicotinamide adenine dinucleotide - reduced + Sirohydrochlorin  (cytosol)
   Genes: WP_083127534.1

50. Sirohydrochlorin ferrochelatase, EC 4.99.1.4
   Fe2+ + Sirohydrochlorin => 3 H+ + Siroheme  (cytosol)
   Genes: WP_083127534.1

51. SHCHD3
   Dihydrosirohydrochlorin + Nicotinamide adenine dinucleotide => H+ + Nicotinamide adenine dinucleotide - reduced + Sirohydrochlorin 2  (cytosol)
   Genes: WP_083127534.1

52. Uroporphyrinogen decarboxylase (uroporphyrinogen III), EC 4.1.1.37
   4 H+ + Uroporphyrinogen III => 4 CO2 + Coproporphyrinogen III  (cytosol)
   Genes: WP_083123760.1

53. Coproporphyrinogen oxidase (O2 required), EC 1.3.3.3
   Coproporphyrinogen III + 2 H+ + O2 => 2 CO2 + 2 H2O + Protoporphyrinogen IX  (cytosol)
   Genes: WP_083125278.1

54. Protoporphyrinogen oxidase (aerobic), EC 1.3.3.4
   1.5 O2 + Protoporphyrinogen IX => 3 H2O + Protoporphyrin  (cytosol)
   Genes: WP_083123642.1 or WP_083123781.1

55. Ferrochelatase, EC 4.99.1.1
   Fe2+ + Protoporphyrin => 2 H+ + Protoheme  (cytosol)
   Genes: WP_083123386.1

56. O-Phospho-4-hydroxy-L-threonine:2-oxoglutarate aminotransferase, EC 2.6.1.52
   L-Glutamate + 2-Oxo-3-hydroxy-4-phosphobutanoate <=> 2-Oxoglutarate + O-Phospho-4-hydroxy-L-threonine  (cytosol)
   Genes: WP_083127816.1

57. 4-Hydroxy-L-threonine synthase, EC 4.2.3.1
   H2O + O-Phospho-4-hydroxy-L-threonine => 4-Hydroxy-L-threonine + Phosphate  (cytosol)
   Genes: WP_083124244.1

58. 4-Hydroxy-L-threonine kinase, EC 2.7.1
   4-Hydroxy-L-threonine + ATP => ADP + H+ + O-Phospho-4-hydroxy-L-threonine  (cytosol)

59. S-adenosylmethione:2-demthylmenaquinole methyltransferase (menaquinone 8), EC 2.1.1.163
   2-Demethylmenaquinol 8 + S-Adenosyl-L-methionine => S-Adenosyl-L-homocysteine + H+ + Menaquinol 8  (cytosol)
   Genes: WP_083123925.1 or WP_083127524.1

60. Aspartate 1-decarboxylase, EC 4.1.1.15
   L-Aspartate + H+ => Beta-Alanine + CO2  (cytosol)
   Genes: WP_083126212.1 or WP_083128351.1

61. Pantothenate synthase, EC 6.3.2.1
   Beta-Alanine + ATP + (R)-Pantoate => AMP + H+ + (R)-Pantothenate + Diphosphate  (cytosol)
   Genes: WP_083126213.1

62. Pantothenate kinase, EC 2.7.1.33
   ATP + (R)-Pantothenate => D-4'-Phosphopantothenate + ADP + H+  (cytosol)
   Genes: WP_083126211.1 or WP_083126747.1

63. Phosphopantothenate-cysteine ligase, EC 6.3.2.5
   D-4'-Phosphopantothenate + CTP + L-Cysteine => N-((R)-4-Phosphopantothenoyl)-L-cysteine + CMP + H+ + Diphosphate  (cytosol)
   Genes: WP_083123463.1

64. Phosphopantothenoylcysteine decarboxylase, EC 4.1.1.36
   N-((R)-4-Phosphopantothenoyl)-L-cysteine + H+ => CO2 + Pantetheine 4'-phosphate  (cytosol)
   Genes: WP_083123463.1

65. Pantetheine-phosphate adenylyltransferase, EC 2.7.7.3
   ATP + H+ + Pantetheine 4'-phosphate => Dephospho-CoA + Diphosphate  (cytosol)
   Genes: WP_083125934.1

66. Dephospho-CoA kinase, EC 2.7.1.24
   ATP + Dephospho-CoA => ADP + Coenzyme A + H+  (cytosol)
   Genes: WP_083128944.1

67. L-aspartate oxidase, EC 1.5.99
   L-Aspartate + Fumarate => H+ + Iminoaspartate + Succinate  (cytosol)
   Genes: WP_083123338.1

68. Quinolinate synthase, EC 2.5.1.72
   Dihydroxyacetone phosphate + Iminoaspartate => 2 H2O + Phosphate + Quinolinate  (cytosol)
   Genes: WP_083123339.1

69. Nicotinate-nucleotide diphosphorylase (carboxylating), EC 2.4.2.19
   2 H+ + 5-Phospho-alpha-D-ribose 1-diphosphate + Quinolinate => CO2 + Nicotinate D-ribonucleotide + Diphosphate  (cytosol)
   Genes: WP_083123722.1

70. Biotin synthase (ala-L producing)
   L-Cysteine + Dethiobiotin => L-Alanine + Biotin + 2 H+  (cytosol)
   Genes: WP_083123344.1

71. Biotin synthase, EC 2.8.1.6
   Dethiobiotin + 2 Sulfur <=> Biotin + Hydrogen sulfide  (cytosol)
   Genes: WP_083123344.1

72. Cobinamide adenyltransferase, EC 2.5.1.17
   ATP + Cobinamide + H+ <=> Adenosyl cobinamide + Inorganic triphosphate  (cytosol)
   Genes: WP_083127532.1

73. Cob(I)alamin adenosyltransferase, EC 2.5.1.17
   ATP + Cob(I)alamin + H+ <=> Adenosylcobalamin + Inorganic triphosphate  (cytosol)
   Genes: WP_083127532.1

74. Cobinamide adenyltransferase
   ATP + Cobinamide + H2O => Adenosyl cobinamide + Phosphate + Diphosphate  (cytosol)

75. Cob(I)alamin adenosyltransferase, EC 2.5.1.17
   ATP + Cob(I)alamin + H2O => Adenosylcobalamin + Phosphate + Diphosphate  (cytosol)

76. Chorismate pyruvate lyase, EC 4.1.3.40
   Chorismate => 4-Hydroxybenzoate + Pyruvate  (cytosol)

77. Cyclic pyranopterin monophosphate synthase, EC 4.1.99.18
   GTP + H2O => Cyclic pyranopterin monophosphate + Diphosphate  (cytosol)
   Genes: (WP_083124597.1 and WP_083129255.1) or (WP_083127804.1 and WP_083129255.1)

78. Molybdopterin synthase
   Cyclic pyranopterin monophosphate + Cu2+ + 2 MoaD Protein with thiocarboxylate => 5 H+ + 2 MoaD Protein with carboxylate + Molybdopterin  (cytosol)

79. Molybdopterin synthase sulfurylase
   ATP + H+ + MoaD Protein with carboxylate => MoaD Protein with bound AMP + Diphosphate  (cytosol)

80. MoaD sulfuration (nadh, assumed)
   IscS with bound sulfur + MoaD Protein with bound AMP + Nicotinamide adenine dinucleotide - reduced => AMP + IscS sulfur acceptor protein + MoaD Protein with thiocarboxylate + Nicotinamide adenine dinucleotide  (cytosol)

81. ISC Cysteine desulfuration
   L-Cysteine + IscS sulfur acceptor protein => L-Alanine + IscS with bound sulfur  (cytosol)
   Genes: WP_083125990.1

82. Molybdopterin adenylyltransferase, EC 2.7.7.75
   ATP + H+ + Molybdopterin => Adenylated molybdopterin + Diphosphate  (cytosol)
   Genes: WP_083129262.1

83. Bis-molybdenum cofactor synthase
   Molybdenum cofactor + Adenylated molybdopterin => AMP + Bis-molybdenum cofactor + Cu2+  (cytosol)
   Genes: WP_083124138.1 or WP_083126612.1

84. Bis-molybdopterin guanine dinucleotide synthase (single GDP)
   Bis-molybdenum cofactor + GTP + H+ => Bis-molybdopterin mono-guanine dinucleotide + Diphosphate  (cytosol)
   Genes: WP_083125194.1

85. Bis-molybdopterin guanine dinucleotide synthase
   Bis-molybdopterin mono-guanine dinucleotide + GTP + H+ => Bis-molybdopterin guanine dinucleotide + Diphosphate  (cytosol)
   Genes: WP_083125194.1

86. Molybdenum cofactor synthase
   2 H+ + Molybdate + Adenylated molybdopterin => AMP + Cu2+ + H2O + Molybdenum cofactor  (cytosol)
   Genes: WP_083124138.1 or WP_083126612.1

87. 3,4-Dihydroxy-2-butanone-4-phosphate synthase, EC 4.1.99.12
   D-Ribulose 5-phosphate => 3,4-dihydroxy-2-butanone 4-phosphate + Formate + H+  (cytosol)

88. Riboflavin synthase, EC 2.5.1.78
   4-(1-D-Ribitylamino)-5-aminouracil + 3,4-dihydroxy-2-butanone 4-phosphate => 6,7-Dimethyl-8-(1-D-ribityl)lumazine + 2 H2O + Phosphate  (cytosol)
   Genes: WP_083123448.1 and WP_083123449.1

89. Riboflavin synthase, EC 2.5.1.9
   2 6,7-Dimethyl-8-(1-D-ribityl)lumazine => 4-(1-D-Ribitylamino)-5-aminouracil + Riboflavin  (cytosol)
   Genes: WP_083123448.1 and WP_083123449.1

90. Riboflavin kinase, EC 2.7.1.26
   ATP + Riboflavin => ADP + FMN + H+  (cytosol)
   Genes: WP_083123290.1 or WP_083127558.1

91. FMN adenylyltransferase, EC 2.7.7.2
   ATP + FMN + H+ => Flavin adenine dinucleotide oxidized + Diphosphate  (cytosol)
   Genes: WP_083127558.1

92. FMN reductase, EC 1.5.1.42
   FMN + H+ + Nicotinamide adenine dinucleotide - reduced => Reduced FMN + Nicotinamide adenine dinucleotide  (cytosol)
   Genes: WP_083129244.1

93. Erythrose 4-phosphate dehydrogenase, EC 1.2.1.72
   D-Erythrose 4-phosphate + H2O + Nicotinamide adenine dinucleotide <=> 4-Phospho-D-erythronate + 2 H+ + Nicotinamide adenine dinucleotide - reduced  (cytosol)

94. Erythronate 4-phosphate (4per) dehydrogenase, EC 1.1.1.290
   4-Phospho-D-erythronate + Nicotinamide adenine dinucleotide <=> H+ + Nicotinamide adenine dinucleotide - reduced + 2-Oxo-3-hydroxy-4-phosphobutanoate  (cytosol)

95. GDP diphosphokinase, EC 2.7.6.5
   ATP + GDP => AMP + H+ + Guanosine 3',5'-bis(diphosphate)  (cytosol)

96. Guanosine-3',5'-bis(diphosphate) 3'-diphosphatase, EC 3.1.7.2
   H2O + Guanosine 3',5'-bis(diphosphate) => GDP + Diphosphate  (cytosol)
   Genes: WP_083126666.1

97. Glutathione hydralase (periplasmic), EC 3.4.19, 3.4.19.13
   Reduced glutathione + H2O => Cys-Gly + L-Glutamate  (periplasm)

98. GTP cyclohydrolase I, EC 3.5.4.16
   GTP + H2O => 2-Amino-4-hydroxy-6-(erythro-1,2,3-trihydroxypropyl)dihydropteridine triphosphate + Formate + H+  (cytosol)
   Genes: WP_083126219.1

99. Dihydroneopterin triphosphate pyrophosphatase, EC 3.6.1.67
   2-Amino-4-hydroxy-6-(erythro-1,2,3-trihydroxypropyl)dihydropteridine triphosphate + H2O => Dihydroneopterin monophosphate + H+ + Diphosphate  (cytosol)
   Genes: WP_083127447.1 or WP_083129119.1

100. Dihydroneopterin monophosphate dephosphorylase, EC 3.6.1.-
   Dihydroneopterin monophosphate + H2O => Dihydroneopterin + Phosphate  (cytosol)
   Genes: WP_083125458.1 or WP_083127447.1 or WP_083129119.1

101. Dihydroneopterin aldolase reversible, EC 4.1.2.25
   Dihydroneopterin <=> 6-hydroxymethyl dihydropterin + Glycolaldehyde  (cytosol)
   Genes: WP_083126218.1

102. 6-hydroxymethyl-dihydropterin pyrophosphokinase, EC 2.7.6.3
   6-hydroxymethyl dihydropterin + ATP => 6-hydroxymethyl-dihydropterin pyrophosphate + AMP + H+  (cytosol)

103. GTP cyclohydrolase II (25drapp), EC 3.5.4.25
   GTP + 3 H2O => 2,5-Diamino-6-(ribosylamino)-4-(3H)-pyrimidinone 5'-phosphate + Formate + 2 H+ + Diphosphate  (cytosol)

104. Diaminohydroxyphosphoribosylaminopryrimidine deaminase (25drapp), EC 3.5.4.26
   2,5-Diamino-6-(ribosylamino)-4-(3H)-pyrimidinone 5'-phosphate + H+ + H2O => 5-Amino-6-(5'-phosphoribosylamino)uracil + Ammonium  (cytosol)
   Genes: WP_083123453.1

105. 5-amino-6-(5-phosphoribosylamino)uracil reductase, EC 1.1.1.193
   5-Amino-6-(5'-phosphoribosylamino)uracil + H+ + Nicotinamide adenine dinucleotide phosphate - reduced => 5-Amino-6-(5'-phosphoribitylamino)uracil + Nicotinamide adenine dinucleotide phosphate  (cytosol)
   Genes: WP_083123637.1

106. Pyrimidine phosphatase, EC 3.1.3.-
   5-Amino-6-(5'-phosphoribitylamino)uracil + H2O => 4-(1-D-Ribitylamino)-5-aminouracil + Phosphate  (cytosol)

107. GTP diphosphokinase, EC 2.7.6.5
   ATP + GTP => AMP + Guanosine 3'-diphosphate 5'-triphosphate + H+  (cytosol)
   Genes: WP_083123747.1

108. Guanosine 3'-diphosphate 5'-triphosphate 3'-diphosphatase, EC 3.1.7.2
   Guanosine 3'-diphosphate 5'-triphosphate + H2O => GTP + Diphosphate  (cytosol)
   Genes: WP_083126666.1

109. Hydroxymethylpyrimidine kinase (ATP), EC 2.7.1.49
   4-Amino-5-hydroxymethyl-2-methylpyrimidine + ATP => 4-Amino-2-methyl-5-phosphomethylpyrimidine + ADP + H+  (cytosol)
   Genes: WP_083124116.1

110. Phosphomethylpyrimidine kinase, EC 2.7.4.7
   4-Amino-2-methyl-5-phosphomethylpyrimidine + ATP => 2-Methyl-4-amino-5-hydroxymethylpyrimidine diphosphate + ADP  (cytosol)
   Genes: WP_083124116.1

111. Isochorismate synthase, EC 5.4.4.2
   Chorismate <=> Isochorismate  (cytosol)
   Genes: WP_083125048.1

112. Isochorismatase, EC 3.3.2.1
   H2O + Isochorismate => 2,3-Dihydro-2,3-dihydroxybenzoate + Pyruvate  (cytosol)

113. 2,3-dihydro-2,3-dihydroxybenzoate dehydrogenase, EC 1.3.1.28
   2,3-Dihydro-2,3-dihydroxybenzoate + Nicotinamide adenine dinucleotide <=> 2,3-Dihydroxybenzoate + H+ + Nicotinamide adenine dinucleotide - reduced  (cytosol)
   Genes: WP_083123533.1

114. 2,3-dihydroxybenzoate adenylate synthase, EC 2.7.7.58
   2,3-Dihydroxybenzoate + ATP + H+ => (2,3-Dihydroxybenzoyl)adenylate + Diphosphate  (cytosol)
   Genes: WP_083124013.1

115. Enterochelin synthase
   3 (2,3-Dihydroxybenzoyl)adenylate + 3 L-seryl-AMP => 6 AMP + Enterochelin + 9 H+  (cytosol)
   Genes: WP_083125049.1 or WP_083127556.1

116. 2,3-dihydroxybenzoate adenylate synthase, EC 2.7.7.58
   2,3-Dihydroxybenzoate + ATP => (2,3-Dihydroxybenzoyl)adenylate + Diphosphate  (cytosol)
   Genes: WP_083124013.1

117. 3-methyl-2-oxobutanoate hydroxymethyltransferase, EC 2.1.2.11
   3-Methyl-2-oxobutanoate + H2O + 5,10-Methylenetetrahydrofolate => 2-Dehydropantoate + 5,6,7,8-Tetrahydrofolate  (cytosol)
   Genes: WP_083125414.1 or WP_083128670.1

118. 2-dehydropantoate 2-reductase, EC 1.1.1.169
   2-Dehydropantoate + H+ + Nicotinamide adenine dinucleotide phosphate - reduced => Nicotinamide adenine dinucleotide phosphate + (R)-Pantoate  (cytosol)
   Genes: WP_083123529.1 or WP_083129293.1

119. NAD diphosphatase, EC 3.6.1.9
   H2O + Nicotinamide adenine dinucleotide => AMP + 2 H+ + NMN  (cytosol)
   Genes: WP_083125064.1 or WP_083125981.1

120. NMN nucleosidase, EC 3.2.2.14
   H2O + NMN => H+ + Nicotinamide + Alpha-D-Ribose 5-phosphate  (cytosol)

121. Nicotinamidase, EC 3.5.1.19
   H2O + Nicotinamide => Nicotinate + Ammonium  (cytosol)
   Genes: WP_046189476.1 or WP_083125215.1 or WP_083127675.1

122. Nicotinic acid mononucleotide pyrophosphorylase, EC 6.3.4.21
   ATP + H2O + Nicotinate + 5-Phospho-alpha-D-ribose 1-diphosphate => ADP + Nicotinate D-ribonucleotide + Phosphate + Diphosphate  (cytosol)
   Genes: WP_083125569.1

123. NAD kinase, EC 2.7.1.23
   ATP + Nicotinamide adenine dinucleotide => ADP + H+ + Nicotinamide adenine dinucleotide phosphate  (cytosol)
   Genes: WP_083127118.1

124. NAD nucleosidase, EC 3.5.1.-
   H2O + Nicotinamide adenine dinucleotide => ADPribose + H+ + Nicotinamide  (cytosol)

125. Ribosylnicotinamide kinase, EC 2.7.1.22
   ATP + N Ribosylnicotinamide C11H15N2O5 => ADP + H+ + NMN  (cytosol)
   Genes: WP_083125243.1

126. (L-seryl)adenylate synthase
   ATP + H+ + L-Serine <=> Diphosphate + L-seryl-AMP  (cytosol)
   Genes: WP_083125839.1 or WP_083126229.1

Genes: WP_083124244.1, WP_083125772.1, WP_083129019.1, WP_083126635.1, WP_083129089.1, WP_083126748.1, WP_083123925.1, WP_083127524.1, WP_083127736.1, WP_083123637.1, WP_083126212.1, WP_083128351.1, WP_083123338.1, WP_083124138.1, WP_083126612.1, WP_083125194.1, WP_083123344.1, WP_083127532.1, WP_083126645.1, WP_083124597.1, WP_083129255.1, WP_083127804.1, WP_083125278.1, WP_083123533.1, WP_083124013.1, WP_083127573.1, WP_083125204.1, WP_083124225.1, WP_083126218.1, WP_083123453.1, WP_083124258.1, WP_083126510.1, WP_083124771.1, WP_083125468.1, WP_083126767.1, WP_083128945.1, WP_083125458.1, WP_083127447.1, WP_083129119.1, WP_083128944.1, WP_083123529.1, WP_083129293.1, WP_083127623.1, WP_083123647.1, WP_083125049.1, WP_083127556.1, WP_083123386.1, WP_083127558.1, WP_083129244.1, WP_083124214.1, WP_083126666.1, WP_083126300.1, WP_083124202.1, WP_083126347.1, WP_083123927.1, WP_083126743.1, WP_083127528.1, WP_083126219.1, WP_083123747.1, WP_083124309.1, WP_083124116.1, WP_083124141.1, WP_083125048.1, WP_083125990.1, WP_083123922.1, WP_083125926.1, WP_083127503.1, WP_083129163.1, WP_083125761.1, WP_083125762.1, WP_083125414.1, WP_083128670.1, WP_083129262.1, WP_083125064.1, WP_083125981.1, WP_083127118.1, WP_083125569.1, WP_046189476.1, WP_083125215.1, WP_083127675.1, WP_083123722.1, WP_083125666.1, WP_083128074.1, WP_083127816.1, WP_083128099.1, WP_083126213.1, WP_083127927.1, WP_083127769.1, WP_083126211.1, WP_083126747.1, WP_083124204.1, WP_083123463.1, WP_083123642.1, WP_083123781.1, WP_083125934.1, WP_083123339.1, WP_083123290.1, WP_083123448.1, WP_083123449.1, WP_083125243.1, WP_083125839.1, WP_083126229.1, WP_083127534.1, WP_083128105.1, WP_083128257.1, WP_083128044.1, WP_083128264.1, WP_083124106.1, WP_083124108.1, WP_083125947.1, WP_083124105.1, WP_083124630.1, WP_083124203.1, WP_083123760.1

Subsystem: Cofactor and Prosthetic Group Biosynthesis